Coenzyme metabolism > tetrapyrrole biosynthesis > protoporphyrin IX formation > coproporphyrinogen III oxidase activities > oxygen-dependent coproporphyrinogen III oxidase (HemF)
Beta vulgaris subsp. vulgaris, MapMan bin assignment (MapMan store resource 534)

Identifier: 7.12.4.2.1
Parent bin: Coenzyme metabolism > tetrapyrrole biosynthesis > protoporphyrin IX formation > coproporphyrinogen III oxidase activities

Genes assigned to this bin (1):
- bv3_066410_qaju
